L-histidine biosynthesis in Burkholderia puraquae

Class: Amino-acid biosynthesis. Proteins placed by automatic annotation (unreviewed entries).

Sub-pathway: L-histidine from 5-phospho-alpha-D-ribose 1-diphosphate
Step 1 of 9: ATP phosphoribosyltransferase (EC 2.4.2.17). Genes: hisG (B7G54_32030, A0A1X1P7S1)
  1-(5-phospho-beta-D-ribosyl)-ATP + diphosphate = 5-phospho-alpha-D-ribose 1-diphosphate + ATP [RHEA:18473]
Step 2 of 9: phosphoribosyl-ATP diphosphatase (EC 3.6.1.31). Genes: hisE (B7G54_31985, A0A1X1P7R8)
  1-(5-phospho-beta-D-ribosyl)-ATP + H2O = 1-(5-phospho-beta-D-ribosyl)-5'-AMP + diphosphate + H(+) [RHEA:22828]
Step 3 of 9: phosphoribosyl-AMP cyclohydrolase (EC 3.5.4.19); phosphoribosyl-ATP diphosphatase (EC 3.6.1.31). Genes: hisI (B7G54_31990, A0A1X1P7W7)
  1-(5-phospho-beta-D-ribosyl)-5'-AMP + H2O = 1-(5-phospho-beta-D-ribosyl)-5-[(5-phospho-beta-D-ribosylamino)methylideneamino]imidazole-4-carboxamide [RHEA:20049]
  1-(5-phospho-beta-D-ribosyl)-ATP + H2O = 1-(5-phospho-beta-D-ribosyl)-5'-AMP + diphosphate + H(+) [RHEA:22828]
Step 4 of 9: 1-(5-phosphoribosyl)-5-[(5-phosphoribosylamino)methylideneamino]imidazole-4-carboxamide isomerase (EC 5.3.1.16). Genes: hisA (A0A1D8BIH6), hisA (B7G54_32000, A0A1X1P7U2)
  1-(5-phospho-beta-D-ribosyl)-5-[(5-phospho-beta-D-ribosylamino)methylideneamino]imidazole-4-carboxamide = 5-[(5-phospho-1-deoxy-D-ribulos-1-ylimino)methylamino]-1-(5-phospho-beta-D-ribosyl)imidazole-4-carboxamide [RHEA:15469]
Step 5 of 9: imidazole glycerol-phosphate synthase (EC 4.3.2.10). Genes: hisF (B7G54_31995, A0A1X1P7U5)
  5-[(5-phospho-1-deoxy-D-ribulos-1-ylimino)methylamino]-1-(5-phospho-beta-D-ribosyl)imidazole-4-carboxamide + L-glutamine = D-erythro-1-(imidazol-4-yl)glycerol 3-phosphate + 5-amino-1-(5-phospho-beta-D-ribosyl)imidazole-4-carboxamide + L-glutamate + H(+) [RHEA:24793]
Step 5 of 9: imidazole glycerol-phosphate synthase (EC 4.3.2.10); glutaminase (EC 3.5.1.2). Genes: hisH (B7G54_32005, A0A1X1P7Z4)
  5-[(5-phospho-1-deoxy-D-ribulos-1-ylimino)methylamino]-1-(5-phospho-beta-D-ribosyl)imidazole-4-carboxamide + L-glutamine = D-erythro-1-(imidazol-4-yl)glycerol 3-phosphate + 5-amino-1-(5-phospho-beta-D-ribosyl)imidazole-4-carboxamide + L-glutamate + H(+) [RHEA:24793]
  L-glutamine + H2O = L-glutamate + NH4(+) [RHEA:15889]
Step 6 of 9: imidazoleglycerol-phosphate dehydratase (EC 4.2.1.19). Genes: hisB (B7G54_32015, A0A1X1P7T8)
  D-erythro-1-(imidazol-4-yl)glycerol 3-phosphate = 3-(imidazol-4-yl)-2-oxopropyl phosphate + H2O [RHEA:11040]
Step 7 of 9: histidinol-phosphate transaminase (EC 2.6.1.9). Genes: hisC (B7G54_32020, A0A1X1P7X2), hisC (B7G54_29060, A0A1X1P9W6), hisC (B7G54_17060, A0A1X1PFG6)
  L-histidinol phosphate + 2-oxoglutarate = 3-(imidazol-4-yl)-2-oxopropyl phosphate + L-glutamate [RHEA:23744]
Step 9 of 9: histidinol dehydrogenase (EC 1.1.1.23). Genes: hisD (B7G54_32025, A0A1X1P7T4)
  L-histidinol + 2 NAD(+) + H2O = L-histidine + 2 NADH + 3 H(+) [RHEA:20641]

Not placed at a step:
Other members. Genes: hisZ (B7G54_13575, A0A1X1PJ70)
